Lysine biosynthesis in Desulfolutivibrio sulfoxidireducens DSM 107105

Genome GCF_013376475.1 (Thermodesulfobacteriota); 9 of 12 orthologous groups present.

- MetL1, Aspartate kinase (COG0527; EC 2.7.2.4): GD604_RS04950 (WP_176630389.1, 411 aa)
  L-aspartate + ATP = 4-phospho-L-aspartate + ADP
- Asd, Aspartate-semialdehyde dehydrogenase (COG0136; EC 1.2.1.11): GD604_RS11075 (WP_176630743.1, 341 aa)
  L-aspartate 4-semialdehyde + phosphate + NADP(+) = 4-phospho-L-aspartate + NADPH + H(+)
- DapA, 4-hydroxy-tetrahydrodipicolinate synthase (COG0329; EC 4.3.3.7): GD604_RS06470 (WP_176637333.1, 293 aa)
  L-aspartate 4-semialdehyde + pyruvate = (2S,4S)-4-hydroxy-2,3,4,5-tetrahydrodipicolinate + H2O + H(+)
- DapB, 4-hydroxy-tetrahydrodipicolinate reductase (COG0289; EC 1.17.1.8): GD604_RS08825 (WP_176631145.1, 261 aa)
  (1) (S)-2,3,4,5-tetrahydrodipicolinate + NAD(+) + H2O = (2S,4S)-4-hydroxy-2,3,4,5-tetrahydrodipicolinate + NADH + H(+). (2) (S)-2,3,4,5-tetrahydrodipicolinate + NADP(+) + H2O = (2S,4S)-4-hydroxy-2,3,4,5-tetrahydrodipicolinate + NADPH + H(+)
- DapF, Diaminopimelate epimerase (COG0253; EC 5.1.1.7): GD604_RS17215 (WP_176638192.1, 286 aa)
  (2S,6S)-2,6-diaminopimelate = meso-2,6-diaminopimelate
- LysA, Diaminopimelate decarboxylase (COG0019; EC 4.1.1.20): GD604_RS07945 (WP_176631317.1, 416 aa)
  meso-2,6-diaminopimelate + H(+) = L-lysine + CO2
- ARO8, 2-aminoadipate aminotransferase (COG1167; EC 2.6.1.39): GD604_RS08970 (WP_176637490.1, 502 aa), GD604_RS14005 (WP_176637881.1, 408 aa), GD604_RS14670 (WP_176632163.1, 499 aa)
  L-2-aminoadipate + 2-oxoglutarate = 2-oxoadipate + L-glutamate
- LysX, LysW-2-aminoadipate ligase (COG0189; EC 6.3.2.43): GD604_RS07155 (WP_176631457.1, 294 aa), GD604_RS09950 (WP_176630938.1, 489 aa)
  [amino-group carrier protein]-C-terminal-L-glutamate + L-2-aminoadipate + ATP = [amino-group carrier protein]-C-terminal-N-(1,4-dicarboxybutan-1-yl)-L-glutamine + ADP + phosphate + H(+)
- Saccharopine reductase, EC 1.5.1.10 (COG1748): GD604_RS04850 (WP_176637185.1, 388 aa)
Not found in this genome: DapD (COG2171), AbgB (COG1473), Lys2b (COG3320)
